# Nucleotide excision repair - Brevibacillus sedimenti
KEGG pathway ased03420
Organism: Brevibacillus sedimenti (Prokaryotes > Bacteria > Bacilli > Brevibacillus)
Projected from a reference pathway through KEGG orthologs, so not all of it need apply to this organism.
Only part of this genome's gene assignments is listed here.
Class: Genetic Information Processing > Replication and repair

Nucleotide excision repair (NER) is a mechanism to recognize and repair bulky DNA damage caused by compounds, environmental carcinogens, and exposure to UV-light. In humans hereditary defects in the NER pathway are linked to at least three diseases: xeroderma pigmentosum (XP), Cockayne syndrome (CS), and trichothiodystrophy (TTD). The repair of damaged DNA involves at least 30 polypeptides within two different sub-pathways of NER known as transcription-coupled repair (TCR-NER) and global genome repair (GGR-NER). TCR refers to the expedited repair of lesions located in the actively transcribed strand of genes by RNA polymerase II (RNAP II). In GGR-NER the first step of damage recognition involves XPC-hHR23B complex together with XPE complex (in prokaryotes, uvrAB complex). The following steps of GGR-NER and TCR-NER are similar.

Genes
* ligA (IRT44_08090): NAD-dependent DNA ligase LigA [K01972; EC 6.5.1.2]
* polA (IRT44_10465): DNA polymerase I [K02335; EC 2.7.7.7]
* IRT44_00045: ATP-dependent helicase [K03657; EC 5.6.2.4]
* pcrA (IRT44_08085): DNA helicase PcrA [K03657; EC 5.6.2.4]
* IRT44_10560: UvrD-helicase domain-containing protein [K03657; EC 5.6.2.4]
* IRT44_15860: UvrD-helicase domain-containing protein [K03657; EC 5.6.2.4]
* uvrA (IRT44_03475): excinuclease ABC subunit A [K03701]
* uvrB (IRT44_03480): excinuclease ABC subunit B [K03702]
* uvrC (IRT44_10965): excinuclease ABC subunit C [K03703]
* mfd (IRT44_05695): transcription-repair coupling factor [K03723; EC 5.6.2.4]
* IRT44_00155: helicase-associated domain-containing protein [K10843; EC 5.6.2.4]
